A KEGG organism pathway
Organism: Streptococcus troglodytae (Prokaryotes > Bacteria > Bacilli > Streptococcus)
Derived from the reference map by orthology, which does not show that the pathway is active here.

Genes
  SRT_17860: 5-formyltetrahydrofolate cyclo-ligase [K01934; EC 6.3.3.2]
  dfrA (SRT_11480): dihydrofolate reductase [K00287; EC 1.5.1.3]
  glyA (SRT_09550): serine hydroxymethyltransferase [K00600; EC 2.1.2.1]
  thyA (SRT_11500): thymidylate synthase [K00560; EC 2.1.1.45]
  SRT_11430: homocysteine methyltransferase [K00547; EC 2.1.1.10]

This pathway is Folate transport and metabolism - Streptococcus troglodytae.
KEGG pathway strg04981
Class: Organismal Systems > Digestive system
